# Monobactam biosynthesis - Panicum virgatum (switchgrass)
KEGG pathway pvir00261
Organism: Panicum virgatum (switchgrass) (Eukaryotes > Plants > Monocots > Grass family)
Derived from the reference map by orthology, which does not show that the pathway is active here.
Class: Metabolism > Biosynthesis of other secondary metabolites

Monobactams are beta-lactam antibiotics containing a monocyclic beta-lactam nucleus, which is structurally different from penicillin and cephalosporin core structures with another fused ring. This diagram shows biosynthesis of nocardicin A, a naturally occurring monobactam, via the pentapeptide formed by condensation of L-4-hydroxyphenylglycine (L-pHPG), L-arginine and L-serine. Other naturally occurring monobactams are also shown but the biosynthetic pathway is not yet fully characterized. Sulfazecin and other 3-aminomonobactamic acid derivatives are derived from serine or threonine, and tabtoxinine-beta-lactam is a phytotoxin. Aztreonam, a synthetic monobactam originally isolated as SQ 26,180 from Chromobacterium violaceum, is the first clinically used monobactam.

Reactions
* L-Aspartate => 4-Phospho-L-aspartate. ATP + L-Aspartate <=> ADP + 4-Phospho-L-aspartate (R00480, EC 2.7.2.4). Catalysed by aspartate kinase: 120687379, 120658089, 120674270, 120649092, 120709146, 120668983; bifunctional aspartokinase / homoserine dehydrogenase 1: 120660258, 120706697.
* Sulfate => Adenylyl sulfate. ATP + Sulfate <=> Diphosphate + Adenylyl sulfate (R00529, EC 2.7.7.4). Catalysed by 3'-phosphoadenosine 5'-phosphosulfate synthase: 120690145, 120649804, 120682070, 120639599.
* Pyruvate + L-Aspartate 4-semialdehyde => (2S,4S)-4-Hydroxy-2,3,4,5-tetrahydrodipicolinate. L-Aspartate 4-semialdehyde + Pyruvate <=> (2S,4S)-4-Hydroxy-2,3,4,5-tetrahydrodipicolinate + H2O (R10147, EC 4.3.3.7). Catalysed by 4-hydroxy-tetrahydrodipicolinate synthase: 120669939, 120641517, 120671486, 120703490, 120704946, 120683258.
* (2S,4S)-4-Hydroxy-2,3,4,5-tetrahydrodipicolinate => 2,3,4,5-Tetrahydrodipicolinate. 2,3,4,5-Tetrahydrodipicolinate + NAD+ + H2O <=> (2S,4S)-4-Hydroxy-2,3,4,5-tetrahydrodipicolinate + NADH + H+ (R04198, EC 1.17.1.8). Catalysed by 4-hydroxy-tetrahydrodipicolinate reductase: 120699524, 120655672, 120646676, 120691746.
* (2S,4S)-4-Hydroxy-2,3,4,5-tetrahydrodipicolinate => 2,3,4,5-Tetrahydrodipicolinate. 2,3,4,5-Tetrahydrodipicolinate + NADP+ + H2O <=> (2S,4S)-4-Hydroxy-2,3,4,5-tetrahydrodipicolinate + NADPH + H+ (R04199, EC 1.17.1.8). Catalysed by 4-hydroxy-tetrahydrodipicolinate reductase: 120699524, 120655672, 120646676, 120691746.

Other genes on the map
* 120690025: aspartate-semialdehyde dehydrogenase-like [K00133; EC 1.2.1.11]
* 120649685: aspartate-semialdehyde dehydrogenase-like [K00133; EC 1.2.1.11]
